Organism: Megaselia scalaris. Proteins placed by automatic annotation (unreviewed entries).

Member: cytochrome-c oxidase (EC 7.1.1.9). Genes: COI (D0VFN5), COX1 (W8EGD7)
  4 Fe(II)-[cytochrome c] + O2 + 8 H(+)(in) = 4 Fe(III)-[cytochrome c] + 2 H2O + 4 H(+)(out) [RHEA:11436]
Other members. Genes: MESCA002262 (T1GFW0), MESCA008746 (T1GY26)

Pathway: oxidative phosphorylation (energy metabolism) in Megaselia scalaris.
